GTP Degradation and Molybdenum Cofactor Biosynthesis (SMP0455327)

Organism: Tannerella forsythia
Category: Metabolite Pathway / Metabolic
Propagated by homology from SMP0001902

Compounds and other labels in the diagram:
(2-amino-4-hydroxy-7,8-dihydropteridin-6-yl)methyl diphosphate; 6-hydroxymethyl-7,8-dihydropterin; 7,8-Dihydroneopterin; 7,8-dihydroneopterin 3'-phosphate; 7,8-dihydroneopterin 3'-triphosphate; Adenosine monophosphate; Adenosine triphosphate; Adenylyl-molybdopterin; Cyclic pyranopterin monophosphate; Cytidine triphosphate; Cytidylyl molybdenum cofactor; Formic acid; Glycolaldehyde; Guanosine triphosphate; Hydrogen Ion; Magnesium; Molybdate; molybdenum cofactor; Molybdopterin; Phosphate; Protein; Pyrophosphate; thiocarboxylated small subunit of molybdopterin synthase; Water

Summary:
GTP, produced in the nucleotide de novo biosyntheis pathway, interacts with a water molecule through a GTP cyclohydrolase resulting in a formate, hydrogen ion and a 7,8-dihydroneopterin 3'-triphosphate. The latter compound interacts with a water molecule through a dihydroneopterin triphosphate pyrophosphohydrolase resulting in the release of a pyrophosphate, a hydrogen ion and a 7,8-dihydroneopterin 3'-phosphate. The latter compound interacts with water spontaneously resulting in the release of a phosphate and a 7,8 dihydroneopterin. The latter compound interacts with a dihydroneopterin aldolase resulting in the release of a glycolaldehyde and a 6-hydroxymethyl-7,8-dihydropterin. This compound then is then diphosphorylated by reacting with a ATP driven 6-hydroxymethyl-7,8-dihydropterin pyrophosphokinase resulting in the release of a hydrogen ion, an AMP and 6-hydroxymethyl-7,8-dihydropterin diphosphate. GTP interacts with a cyclic pyranopterin monophosphate synthase resulting in the release of a diphosphate and a cyclic pyranopterin phosphate. The latter compound interacts with a thiocarboxylated small subunit of molybdopterin synthase (a protein) and a water molecule through a molybdopterin synthase resulting in the release of 4 hydrogen ions, 2 small subunits of molybdopterin synthase and a molybdopterin. The molybdopterin interacts with an ATP and a hydrogen ion through a molybdopterin adenylyltransferase resulting in the release of a diphosphate and a molybdopterin adenine dinucleotide. The latter compound is then metabolized by a hydrogen ion and a molybdate through a molybdopterin molybdenumtransferase resulting in the release of an AMP, a water molecule and a molybdopterin cofactor. The molybdopterin cofactor can procede to the guanylyl molybdenum cofactor biosynthesis pathway or it can be metabolized into a cytidylyl molybdenum cofactor by interacting with a CTP and a hydrogen ion through a molybdenym cofactor cytidylyltransferase resulting in the release of a pyrophosphate and a cytidyllyl molybdenum cofactor